Tetrahydrofolate interconversion in Perca flavescens

Class: One-carbon metabolism. Proteins placed by automatic annotation (unreviewed entries).

Member: glycine hydroxymethyltransferase (EC 2.1.2.1). Genes: EPR50_G00154800 (A0A484CL03), EPR50_G00154810 (A0A484CN87), EPR50_G00037080 (A0A484DE42)
  (6R)-5,10-methylene-5,6,7,8-tetrahydrofolate + glycine + H2O = (6S)-5,6,7,8-tetrahydrofolate + L-serine [RHEA:15481]
Member: methylenetetrahydrofolate reductase (NADPH) (EC 1.5.1.53); methylenetetrahydrofolate reductase [NAD(P)H] (EC 1.5.1.20). Genes: EPR50_G00081390 (A0A484D6U7)
  (6S)-5-methyl-5,6,7,8-tetrahydrofolate + NADP(+) = (6R)-5,10-methylene-5,6,7,8-tetrahydrofolate + NADPH + H(+) [RHEA:19817]
Member: methylenetetrahydrofolate dehydrogenase (NADP(+)) (EC 1.5.1.5). Genes: EPR50_G00188640 (A0A484C9K6)
  (6R)-5,10-methylene-5,6,7,8-tetrahydrofolate + NADP(+) = (6R)-5,10-methenyltetrahydrofolate + NADPH [RHEA:22812]
Member: methenyltetrahydrofolate cyclohydrolase (EC 3.5.4.9); formate--tetrahydrofolate ligase (EC 6.3.4.3). Genes: EPR50_G00203150 (A0A484C4Y9)
  (6R)-5,10-methenyltetrahydrofolate + H2O = (6R)-10-formyltetrahydrofolate + H(+) [RHEA:23700]
  (6S)-5,6,7,8-tetrahydrofolate + formate + ATP = (6R)-10-formyltetrahydrofolate + ADP + phosphate [RHEA:20221]
Other members. Genes: Shmt1 (F1C767), EPR50_G00078630 (A0A484D612), EPR50_G00081400 (A0A484D6Y9)
